Quorum sensing - Proteus sp. CD3
KEGG pathway prot02024
Organism: Proteus sp. CD3 (Prokaryotes > Bacteria > Enterobacteria > Proteus)
Genes are placed on KEGG's reference pathway by orthology. The organism may not use every step.
Class: Cellular Processes > Cellular community - prokaryotes

[Interactions and regulation (reference wiring, genes placed by orthology)]
  BTA34_11115 [glrK] activates BTA34_11105 [glrR] by phosphorylation.
  BTA34_11105 [glrR] indirectly represses expression of BTA34_02670 [fusK] and BTA34_02675 [fusR].
  BTA34_03430 [luxS] is linked to R-THMF (relation type not given).
  BTA34_02670 [fusK] activates BTA34_02675 [fusR] by phosphorylation.
  BTA34_15395 [crp] induces expression of BTA34_15005 [zur].

[Genes]
  BTA34_03430: S-ribosylhomocysteine lyase [K07173; EC 4.4.1.21]
  BTA34_18080: RNA chaperone Hfq [K03666]
  BTA34_06970: anthranilate synthase component I [K01657; EC 4.1.3.27]
  BTA34_06965: anthranilate synthase component II [K01658; EC 4.1.3.27]
  BTA34_03475: 3-deoxy-7-phosphoheptulonate synthase [K01626; EC 2.5.1.54]
  BTA34_04130: 3-deoxy-7-phosphoheptulonate synthase [K01626; EC 2.5.1.54]
  BTA34_06550: 3-deoxy-7-phosphoheptulonate synthase [K01626; EC 2.5.1.54]
  BTA34_11115: two-component sensor histidine kinase [K07711; EC 2.7.13.3]
  BTA34_11105: two-component system response regulator GlrR [K07715]
  BTA34_09965: flagellar transcriptional activator FlhD [K02403]
  BTA34_09960: transcriptional regulator FlhC [K02402]
  BTA34_07895: two-component system response regulator KdpE [K07667]
  BTA34_02670: MASE1 sensor histidine kinase [K20263; EC 2.7.13.3]
  BTA34_02675: DNA-binding response regulator [K20264]
  BTA34_08275: long-chain-fatty-acid--CoA ligase [K01897; EC 6.2.1.3]
  BTA34_11870: long-chain fatty acid--CoA ligase [K01897; EC 6.2.1.3]
  BTA34_15395: transcriptional regulator Crp [K10914]
  BTA34_15005: transcriptional regulator Zur [K09823]
  BTA34_07050: GTP cyclohydrolase II [K01497; EC 3.5.4.25]
  BTA34_02080: riboflavin biosynthesis protein RibD [K11752; EC 3.5.4.26, 1.1.1.193]
  BTA34_07420: hypothetical protein [K09936]
  BTA34_07425: hypothetical protein [K09936]
  BTA34_09160: hypothetical protein [K09936]
  BTA34_14795: efflux transporter periplasmic adaptor subunit [K18306]
  BTA34_14800: multidrug efflux protein [K18307]
  BTA34_06830: oligopeptide ABC transporter substrate-binding protein OppA [K15580]
  BTA34_08860: oligopeptide ABC transporter substrate-binding protein OppA [K15580]
  BTA34_08865: oligopeptide ABC transporter substrate-binding protein OppA [K15580]
  oppB (BTA34_08855): oligopeptide transporter permease [K15581]
  BTA34_08850: peptide ABC transporter permease [K15582]
  BTA34_08845: oligopeptide ABC transporter ATP-binding protein OppD [K15583]
  BTA34_08840: oligopeptide ABC transporter ATP-binding protein OppF [K10823]
  BTA34_08885: ABC transporter substrate-binding protein [K02035]
  BTA34_13895: ABC transporter substrate-binding protein [K02035]
  BTA34_14220: nickel ABC transporter substrate-binding protein [K02035]
  BTA34_08890: peptide ABC transporter permease [K02033]
  BTA34_13915: nickel ABC transporter permease subunit NikB [K02033]
  BTA34_14215: peptide ABC transporter permease [K02033]
  BTA34_08895: peptide ABC transporter permease [K02034]
  nikC (BTA34_13910): nickel ABC transporter permease subunit NikC [K02034]
  BTA34_14210: peptide ABC transporter permease [K02034]
  BTA34_08900: peptide ABC transporter ATP-binding protein [K02031]
  BTA34_13905: hypothetical protein [K02031]
  BTA34_14205: peptide ABC transporter ATP-binding protein [K02031]
  BTA34_08905: peptide ABC transporter ATP-binding protein [K02032]
  BTA34_14200: nickel ABC transporter ATP-binding protein [K02032]
  BTA34_16860: membrane protein insertase YidC [K03217]
  BTA34_15265: preprotein translocase subunit SecE [K03073]
  BTA34_00180: preprotein translocase subunit SecG [K03075]
  BTA34_17595: preprotein translocase subunit SecY [K03076]
  BTA34_02060: preprotein translocase subunit YajC [K03210]
  BTA34_11775: preprotein translocase subunit SecA [K03070; EC 7.4.2.8]
  BTA34_01050: signal recognition particle-docking protein FtsY [K03110]
  BTA34_17105: protein-export chaperone SecB [K03071]
  BTA34_03450: signal recognition particle protein [K03106; EC 3.6.5.4]
